KBase model GCF_001483965.1: Pantothenate and CoA biosynthesis
Organism: Carnobacterium antarcticum
11 reactions and 7 genes.
The model file names no subsystems; reactions are grouped by the subsystem or pathway that their identifiers have in BiGG, VMH, KEGG or MetaCyc, so a group may be only a fragment of its pathway.

1. CoA:apo-[acyl-carrier-protein] pantetheinephosphotransferase (rxn06023_c0), EC 2.7.8.-, 2.7.8.7
   CoA + apo-ACP <-> Adenosine 3-5-bisphosphate + ACP  (cytosol)
   Genes: NY10_RS09845
   KEGG R01625

2. ATP:pantothenate 4'-phosphotransferase (rxn12510_c0), EC 2.7.1.33
   ATP + PAN <-> ADP + H+ + 4-phosphopantothenate  (cytosol)
   Genes: NY10_RS06210
   KEGG R03018

3. (R)-4'-Phosphopantothenate:L-cysteine ligase (rxn09177_c0), EC 6.3.2.5
   CTP + L-Cysteine + 4-phosphopantothenate -> PPi + CMP + 2 H+ + (R)-4'-Phosphopantothenoyl-L-cysteine  (cytosol)
   Genes: NY10_RS01485
   KEGG R04231

4. N-[(R)-4'-Phosphopantothenoyl]-L-cysteine carboxy-lyase (rxn02341_c0), EC 4.1.1.36
   H+ + (R)-4'-Phosphopantothenoyl-L-cysteine -> CO2 + Phosphopantetheine  (cytosol)
   Genes: NY10_RS01485
   KEGG R03269

5. ATP:pantetheine-4'-phosphate adenylyltransferase (rxn02175_c0), EC 2.7.7.3
   ATP + Phosphopantetheine <-> PPi + Dephospho-CoA  (cytosol)
   Genes: NY10_RS01275
   KEGG R03035

6. ATP:dephospho-CoA 3'-phosphotransferase (rxn00100_c0), EC 2.7.1.24
   ATP + Dephospho-CoA -> ADP + CoA + H+  (cytosol)
   Genes: NY10_RS00070 and NY10_RS12120
   KEGG R00130

7. (R)-4'-Phosphopantothenate:L-cysteine ligase (rxn12512_c0), EC 6.3.2.5, 6.3.2.51
   ATP + L-Cysteine + 4-phosphopantothenate -> PPi + AMP + 2 H+ + (R)-4'-Phosphopantothenoyl-L-cysteine  (cytosol)
   Genes: NY10_RS01485
   KEGG R04230

8. (R)-Pantoate:NADP+ 2-oxidoreductase (rxn01790_c0), EC 1.1.1.169
   NADP + Pantoate <-> NADPH + H+ + 2-Dehydropantoate  (cytosol)
   Genes: NY10_RS07305
   KEGG R02472

9. 2,3-Dihydroxy-3-methylbutanoate:NADP+ oxidoreductase (isomerizing) (rxn02186_c0), EC 1.1.1.86
   NADPH + H+ + ALCTT -> NADP + 2,3-Dihydroxy-isovalerate  (cytosol)
   KEGG R03051

10. 2,3-Dihydroxy-3-methylbutanoate hydro-lyase (rxn00898_c0), EC 4.2.1.9
   2,3-Dihydroxy-isovalerate -> H2O + 3-Methyl-2-oxobutanoate  (cytosol)
   KEGG R01209

11. 5,10-Methylenetetrahydrofolate:3-methyl-2-oxobutanoate hydroxymethyltransferase (rxn00912_c0), EC 2.1.2.11
   H2O + 3-Methyl-2-oxobutanoate + 5-10-Methylenetetrahydrofolate -> Tetrahydrofolate + 2-Dehydropantoate  (cytosol)
   KEGG R01226

Genes: NY10_RS01485, NY10_RS00070, NY10_RS12120, NY10_RS01275, NY10_RS09845, NY10_RS06210, NY10_RS07305